Protein homeostasis > ubiquitin-proteasome system > membrane-associated protein degradation > CDC48-NPL4-UFD1 chaperone complex > component UFD1
Panicum hallii, MapMan bin assignment (PLAZA 5.0)

Identifier: 19.2.4.1.2
Parent bin: Protein homeostasis > ubiquitin-proteasome system > membrane-associated protein degradation > CDC48-NPL4-UFD1 chaperone complex

Genes assigned to this bin (5):
Pahal.1G062700, Pahal.3G051500, Pahal.5G344900, Pahal.5G471300, Pahal.7G262400
